Glycerophospholipid metabolism in Janibacter melonis

Class: Membrane lipid metabolism. Proteins placed by automatic annotation (unreviewed entries).

Member: glycerol-3-phosphate dehydrogenase [NAD(P)(+)] (EC 1.1.1.94); glycerol-3-phosphate dehydrogenase (NAD(+)) (EC 1.1.1.8). Genes: gpsA (AWH69_09335, A0A176QAH2)
  sn-glycerol 3-phosphate + NAD(+) = dihydroxyacetone phosphate + NADH + H(+) [RHEA:11092]
  sn-glycerol 3-phosphate + NADP(+) = dihydroxyacetone phosphate + NADPH + H(+) [RHEA:11096]
